A KEGG organism pathway
Organism: Bombus pascuorum (common carder bee) (Eukaryotes > Animals > Insects > Hymenoptera)
Projected from a reference pathway through KEGG orthologs, so not all of it need apply to this organism.

Interactions and regulation (reference wiring, genes placed by orthology):
* Ctu1 activates Ctu2.
* Nfs1 activates Uba4.
* Urm1 activates Uba4.
* Mocs2B binds Uba4 and Mocs2A.

Genes:
* Mocs2B (132912805): molybdopterin synthase catalytic subunit [K03635; EC 2.8.1.12]
* Nfs1 (132911263): cysteine desulfurase, mitochondrial [K04487; EC 2.8.1.7]
* Uba4 (132911023): adenylyltransferase and sulfurtransferase MOCS3 [K11996; EC 2.7.7.80, 2.8.1.11]
* Urm1 (132916556): ubiquitin related modifier 1 [K12161]
* Ctu1 (132904997): cytoplasmic tRNA 2-thiolation protein 1 [K14168; EC 2.7.7.-]
* Ctu2 (132912973): cytoplasmic tRNA 2-thiolation protein 2 [K14169]
* Mocs2A (132912757): molybdopterin synthase sulfur carrier subunit [K21232]

This pathway is Sulfur relay system - Bombus pascuorum (common carder bee).
KEGG pathway bpas04122
Class: Genetic Information Processing > Folding, sorting and degradation

Ubiquitin and ubiquitin-like proteins (Ubls) are signalling messengers that control many cellular functions, such as cell proliferation, apoptosis, and DNA repair. It is suggested that Ub-protein modification evolved from prokaryotic sulfurtransfer systems. Molybdenum cofactor (Moco) and thiamin are sulfur-containing cofactors whose biosynthesis includes a key sulfur transfer step that uses unique sulfur carrier proteins, MoaD and ThiS. Ubiquitin, MoaD, and ThiS are all structurally related proteins whose C-termini are activated through adenylation by homologous E1-like enzymes. s2T biosynthesis may share similar chemistry with Moco and thiamin synthesis. In Saccharomyces cerevisiae, Urm1 and Uba4 function as part of a ubl protein conjugation system, though they have sequence homology to bacterial sulfur-transfer enzymes and the ability to function in sulfur transfer.
